Organism: Ancylomarina subtilis. Proteins placed by automatic annotation (unreviewed entries).

Sub-pathway: D-glyceraldehyde 3-phosphate and glycerone phosphate from D-glucose
Step 2 of 4: glucose-6-phosphate isomerase (EC 5.3.1.9). Genes: pgi (EV201_1883, A0A4Q7VM10)
  alpha-D-glucose 6-phosphate = beta-D-fructose 6-phosphate [RHEA:11816]
Step 3 of 4: diphosphate--fructose-6-phosphate 1-phosphotransferase (EC 2.7.1.90). Genes: EV201_0599 (A0A4Q7VIJ1), pfp (EV201_2095, A0A4V2FTB0)
  beta-D-fructose 6-phosphate + diphosphate = beta-D-fructose 1,6-bisphosphate + phosphate + H(+) [RHEA:13613]
Step 3 of 4: 6-phosphofructokinase (EC 2.7.1.11). Genes: pfkA (EV201_1355, A0A4Q7VKI6), pfkA (EV201_1802, A0A4Q7VLT5)
  beta-D-fructose 6-phosphate + ATP = beta-D-fructose 1,6-bisphosphate + ADP + H(+) [RHEA:16109]
Step 4 of 4: fructose-bisphosphate aldolase (EC 4.1.2.13). Genes: EV201_1500 (A0A4Q7VKW3)
  beta-D-fructose 1,6-bisphosphate = D-glyceraldehyde 3-phosphate + dihydroxyacetone phosphate [RHEA:14729]

Sub-pathway: D-glyceraldehyde 3-phosphate from glycerone phosphate
Step 1 of 1: triose-phosphate isomerase (EC 5.3.1.1). Genes: tpiA (EV201_0538, A0A4Q7VID8)
  D-glyceraldehyde 3-phosphate = dihydroxyacetone phosphate [RHEA:18585]

Sub-pathway: pyruvate from D-glyceraldehyde 3-phosphate
Step 2 of 5: phosphoglycerate kinase (EC 2.7.2.3). Genes: pgk (EV201_2776, A0A4Q7V7F7)
  (2R)-3-phosphoglycerate + ATP = (2R)-3-phospho-glyceroyl phosphate + ADP [RHEA:14801]
Step 3 of 5: phosphoglycerate mutase (2,3-diphosphoglycerate-dependent) (EC 5.4.2.11); phosphoglycerate mutase (2,3-diphosphoglycerate-independent) (EC 5.4.2.12). Genes: gpmI (EV201_3345, A0A4Q7V8Z5)
  (2R)-2-phosphoglycerate = (2R)-3-phosphoglycerate [RHEA:15901]
Step 4 of 5: phosphopyruvate hydratase (EC 4.2.1.11). Genes: eno (EV201_1681, A0A4Q7VLH4)
  (2R)-2-phosphoglycerate = phosphoenolpyruvate + H2O [RHEA:10164]
Step 5 of 5: pyruvate kinase (EC 2.7.1.40). Genes: EV201_0736 (A0A4Q7VJ53)
  pyruvate + ATP = phosphoenolpyruvate + ADP + H(+) [RHEA:18157]

Not placed at a step:
Other members. Genes: EV201_2991 (A0A4Q7VAQ8)

Pathway: glycolysis (carbohydrate degradation) in Ancylomarina subtilis.
